A KEGG organism pathway
Organism: Mycolicibacterium brumae (Prokaryotes > Bacteria > Actinomycetota > Mycolicibacterium)
Genes are placed on KEGG's reference pathway by orthology. The organism may not use every step.
Only part of this genome's gene assignments is listed here.

Reaction sequence 1 (genes listed for only part of it):
1) GTP => Formamidopyrimidine nucleoside triphosphate. GTP + H2O <=> Formamidopyrimidine nucleoside triphosphate (R00428, EC 3.5.4.16). Catalysed by GTP cyclohydrolase IA: folE (L2Z93_000337).
2) Formamidopyrimidine nucleoside triphosphate => 2,5-Diaminopyrimidine nucleoside triphosphate. Formamidopyrimidine nucleoside triphosphate + H2O <=> 2,5-Diaminopyrimidine nucleoside triphosphate + Formate (R05046, EC 3.5.4.16). Catalysed by GTP cyclohydrolase IA: folE.
3) 2,5-Diaminopyrimidine nucleoside triphosphate <=> 2,5-Diamino-6-(5'-triphosphoryl-3',4'-trihydroxy-2'-oxopentyl)-amino-4-oxopyrimidine (R05048, EC 3.5.4.16). Catalysed by GTP cyclohydrolase IA: folE.
4) 2,5-Diamino-6-(5'-triphosphoryl-3',4'-trihydroxy-2'-oxopentyl)-amino-4-oxopyrimidine => 7,8-Dihydroneopterin 3'-triphosphate. 7,8-Dihydroneopterin 3'-triphosphate + H2O <=> 2,5-Diamino-6-(5'-triphosphoryl-3',4'-trihydroxy-2'-oxopentyl)-amino-4-oxopyrimidine (R04639, EC 3.5.4.16). Catalysed by GTP cyclohydrolase IA: folE.
5) 7,8-Dihydroneopterin 3'-triphosphate => Dihydroneopterin phosphate. Reaction R04638.
6) Dihydroneopterin phosphate => 7,8-Dihydroneopterin. Reaction R04621.
7) 7,8-Dihydroneopterin => 6-(Hydroxymethyl)-7,8-dihydropterin. 7,8-Dihydroneopterin <=> Glycolaldehyde + 6-(Hydroxymethyl)-7,8-dihydropterin (R03504, EC 4.1.2.25). Catalysed by 7,8-dihydroneopterin aldolase/epimerase/oxygenase: folB (L2Z93_000339).
8) 6-(Hydroxymethyl)-7,8-dihydropterin => 6-Hydroxymethyl-7,8-dihydropterin diphosphate. ATP + 6-(Hydroxymethyl)-7,8-dihydropterin <=> AMP + 6-Hydroxymethyl-7,8-dihydropterin diphosphate (R03503, EC 2.7.6.3). Catalysed by 2-amino-4-hydroxy-6-hydroxymethyldihydropteridine diphosphokinase: folK (L2Z93_000340).
9) From the product of step 7: 6-(Hydroxymethyl)-7,8-dihydropterin => Dihydropteroate. 6-(Hydroxymethyl)-7,8-dihydropterin + 4-Aminobenzoate <=> Dihydropteroate + H2O (R03066, EC 2.5.1.15). Catalysed by dihydropteroate synthase: folP (L2Z93_000338).
10) From the product of step 8: 6-Hydroxymethyl-7,8-dihydropterin diphosphate => Dihydropteroate. 6-Hydroxymethyl-7,8-dihydropterin diphosphate + 4-Aminobenzoate <=> Diphosphate + Dihydropteroate (R03067, EC 2.5.1.15). Catalysed by dihydropteroate synthase: folP.
11) Dihydropteroate => Dihydrofolate. ATP + Dihydropteroate + L-Glutamate <=> ADP + Orthophosphate + Dihydrofolate (R02237, EC 6.3.2.12, 6.3.2.17). Catalysed by dihydrofolate synthase / folylpolyglutamate synthase: L2Z93_002476.
12) Dihydrofolate <=> Tetrahydrofolate. Reaction R00936 or R00939.

Further reactions:
GTP => 2,5-Diamino-6-(5-phospho-D-ribosylamino)pyrimidin-4(3H)-one. GTP + 4 H2O <=> Formate + 2,5-Diamino-6-(5-phospho-D-ribosylamino)pyrimidin-4(3H)-one + 2 Orthophosphate (R00425, EC 3.5.4.25). Catalysed by 3,4-dihydroxy 2-butanone 4-phosphate synthase / GTP cyclohydrolase II: L2Z93_002171.
GTP => (8S)-3',8-Cyclo-7,8-dihydroguanosine 5'-triphosphate. GTP + S-Adenosyl-L-methionine + Reduced acceptor <=> (8S)-3',8-Cyclo-7,8-dihydroguanosine 5'-triphosphate + 5'-Deoxyadenosine + L-Methionine + Acceptor (R09394, EC 4.1.99.22). Catalysed by GTP 3',8-cyclase: moaA (L2Z93_002345).
(8S)-3',8-Cyclo-7,8-dihydroguanosine 5'-triphosphate => Precursor Z. (8S)-3',8-Cyclo-7,8-dihydroguanosine 5'-triphosphate + H2O <=> Precursor Z + Diphosphate (R11372, EC 4.6.1.17). Catalysed by cyclic pyranopterin monophosphate synthase: moaC (L2Z93_002334).
7,8-Dihydroneopterin => 7,8-Dihydroxanthopterin. 7,8-Dihydroneopterin + Oxygen <=> 7,8-Dihydroxanthopterin + Formate + Glycolaldehyde (R11037, EC 1.13.11.81). Catalysed by 7,8-dihydroneopterin aldolase/epimerase/oxygenase: folB.
7,8-Dihydroneopterin <=> 7,8-Dihydromonapterin (R11073, EC 5.1.99.8). Catalysed by 7,8-dihydroneopterin aldolase/epimerase/oxygenase: folB.
Tetrahydrofolate <=> THF-L-glutamate. ATP + Tetrahydrofolate + L-Glutamate <=> ADP + Orthophosphate + THF-L-glutamate (R00942, EC 6.3.2.17). Catalysed by dihydrofolate synthase / folylpolyglutamate synthase: L2Z93_002476.
THF-polyglutamate <=> THF-polyglutamate. ATP + THF-polyglutamate(n) + L-Glutamate <=> ADP + Orthophosphate + THF-polyglutamate(n+1) (R04241, EC 6.3.2.17). Catalysed by dihydrofolate synthase / folylpolyglutamate synthase: L2Z93_002476.

The pathway described above: Folate biosynthesis - Mycolicibacterium brumae
KEGG pathway mbrm00790
Class: Metabolism > Metabolism of cofactors and vitamins
